Propanoyl-CoA degradation in Novosphingobium flavum

Class: Metabolic intermediate metabolism. Proteins placed by automatic annotation (unreviewed entries).

Sub-pathway: succinyl-CoA from propanoyl-CoA
Step 1 of 3: propionyl-CoA carboxylase (EC 6.4.1.3). Genes: H7F51_14225 (A0A7X1KMV0)
  propanoyl-CoA + hydrogencarbonate + ATP = (S)-methylmalonyl-CoA + ADP + phosphate + H(+) [RHEA:23720]
